Organism: Actinidia chinensis
Source: PlantRegMap
Method: promoter scan with the factor's binding motif, no further support

Genes with the motif in their promoter (1034):
Achn195431, Achn360411, Achn200631, Achn250951, Achn225781, Achn277611, Achn342111, Achn251591, Achn281301, Achn103001, Achn348431, Achn106491, Achn139001, Achn086921, Achn241951, Achn345051, Achn152191, Achn379311, Achn037811, Achn352491, Achn022511, Achn104121, Achn378431, Achn301421, Achn267861,
Achn238151, Achn243851, Achn009071, Achn138371, Achn150801, Achn163231, Achn255711, Achn086031, Achn368741, Achn093031, Achn270711, Achn340011, Achn221281, Achn058181, Achn118921, Achn058411, Achn261921, Achn289581, Achn114281, Achn358671, Achn083971, Achn135451, Achn364891, Achn123011, Achn197951,
Achn109521, Achn163511, Achn040411, Achn143341, Achn340681, Achn373191, Achn116731, Achn292521, Achn090441, Achn218521, Achn244961, Achn154191, Achn054911, Achn261701, Achn085191, Achn155571, Achn276921, Achn387491, Achn009561, Achn065881, Achn216941, Achn352251, Achn385291, Achn035801, Achn125771,
Achn265401, Achn094501, Achn031531, Achn267561, Achn002641, Achn181871, Achn255781, Achn003111, Achn383531, Achn325861, Achn287721, Achn325471, Achn220281, Achn243951, Achn161711, Achn280741, Achn064651, Achn082821, Achn240951, Achn284341, Achn195581, Achn139701, Achn199171, Achn234271, Achn079351,
Achn122831, Achn252771, Achn214011, Achn114051, Achn186701, Achn249821, Achn323461, Achn307931, Achn137671, Achn379921, Achn368761, Achn016761, Achn047791, Achn064551, Achn248611, Achn358571, Achn388471, Achn327581, Achn223551, Achn070481, Achn065821, Achn219871, Achn375111, Achn160321, Achn211461,
Achn131491, Achn015831, Achn094491, Achn187021, Achn238411, Achn254161, Achn136341, Achn230191, Achn378271, Achn323971, Achn179461, Achn276411, Achn384491, Achn089761, Achn139671, Achn292471, Achn350081, Achn354701, Achn078171, Achn176801, Achn344061, Achn210781, Achn074531, Achn177481, Achn090781,
Achn163621, Achn237341, Achn078021, Achn315471, Achn231381, Achn264531, Achn195251, Achn309561, Achn378561, Achn309651, Achn126381, Achn175561, Achn049681, Achn164231, Achn120991, Achn110211, Achn250191, Achn084241, Achn324371, Achn171721, Achn037741, Achn185791, Achn182841, Achn302811, Achn249961,
Achn259241, Achn093711, Achn168531, Achn006861, Achn129311, Achn215491, Achn235841, Achn102291, Achn357801, Achn013051, Achn384451, Achn212311, Achn059521, Achn245141, Achn006331, Achn265111, Achn335561, Achn347551, Achn298431, Achn063001, Achn260261, Achn167231, Achn106111, Achn227891, Achn016161,
Achn312911, Achn066341, Achn362841, Achn099241, Achn232971, Achn307791, Achn354731, Achn313501, Achn231311, Achn017021, Achn144441, Achn024361, Achn334251, Achn100521, Achn358321, Achn068371, Achn368901, Achn282301, Achn056501, Achn005971, Achn289351, Achn312721, Achn183411, Achn313011, Achn060151,
Achn181591, Achn143161, Achn284181, Achn378071, Achn310031, Achn355891, Achn130031, Achn108241, Achn187951, Achn300431, Achn359341, Achn202281, Achn081701, Achn363141, Achn097511, Achn362661, Achn206811, Achn143721, Achn282271, Achn240871, Achn187011, Achn176271, Achn009651, Achn234121, Achn174681,
Achn263071, Achn383901, Achn229101, Achn289951, Achn312441, Achn190071, Achn032841, Achn160331, Achn211101, Achn100541, Achn182661, Achn109401, Achn012451, Achn028111, Achn278541, Achn195801, Achn008031, Achn107061, Achn241601, Achn021221, Achn294101, Achn171291, Achn242751, Achn126551, Achn181661,
Achn054521, Achn190101, Achn193251, Achn170561, Achn303491, Achn131851, Achn150361, Achn156161, Achn132271, Achn271051, Achn113681, Achn353631, Achn116871, Achn341141, Achn191841, Achn023541, Achn296281, Achn295971, Achn003201, Achn102671, Achn166501, Achn372491, Achn356151, Achn266561, Achn353571,
Achn233171, Achn169811, Achn323291, Achn369281, Achn177751, Achn055691, Achn362041, Achn221271, Achn211401, Achn258881, Achn098551, Achn208991, Achn300471, Achn204481, Achn028121, Achn063861, Achn226211, Achn025621, Achn339391, Achn337641, Achn083481, Achn142261, Achn105711, Achn353621, Achn148401,
Achn150961, Achn335631, Achn370871, Achn068501, Achn370981, Achn252621, Achn156951, Achn187801, Achn087591, Achn258621, Achn108961, Achn085621, Achn154691, Achn177141, Achn259331, Achn120961, Achn121071, Achn148251, Achn014701, Achn118951, Achn223281, Achn034231, Achn280281, Achn160821, Achn118931,
Achn173841, Achn084301, Achn155641, Achn370171, Achn308791, Achn163521, Achn266251, Achn022761, Achn379511, Achn301901, Achn219191, Achn198621, Achn165171, Achn040641, Achn292921, Achn390951, Achn141091, Achn348801, Achn323051, Achn256551, Achn152281, Achn130551, Achn172351, Achn073041, Achn210931,
Achn318061, Achn132821, Achn189451, Achn341441, Achn233041, Achn349521, Achn014611, Achn059001, Achn000371, Achn033351, Achn309601, Achn128711, Achn208661, Achn266211, Achn164581, Achn073601, Achn360451, Achn281471, Achn218011, Achn060421, Achn302571, Achn196091, Achn202081, Achn112761, Achn245741,
Achn385371, Achn263081, Achn248811, Achn343871, Achn300551, Achn206001, Achn137361, Achn199451, Achn294971, Achn002151, Achn270821, Achn019861, Achn248191, Achn318651, Achn151701, Achn366241, Achn253931, Achn228001, Achn303411, Achn213061, Achn333841, Achn090571, Achn293691, Achn365301, Achn133971,
Achn376701, Achn074061, Achn318731, Achn152081, Achn370881, Achn374951, Achn029461, Achn138891, Achn161381, Achn335291, Achn143941, Achn136801, Achn294431, Achn233921, Achn208101, Achn388271, Achn213201, Achn163341, Achn105621, Achn040681, Achn206041, Achn379721, Achn009841, Achn079111, Achn256151,
Achn175351, Achn292851, Achn063951, Achn044961, Achn195601, Achn336141, Achn020601, Achn333231, Achn096921, Achn126041, Achn152311, Achn123271, Achn196661, Achn133541, Achn024011, Achn092881, Achn062791, Achn210391, Achn177431, Achn178421, Achn375041, Achn154281, Achn252401, Achn287391, Achn387821,
Achn335221, Achn283011, Achn317721, Achn152931, Achn295621, Achn049331, Achn200061, Achn210221, Achn078111, Achn069261, Achn168171, Achn087761, Achn320291, Achn235721, Achn179451, Achn210051, Achn035481, Achn031511, Achn165621, Achn079831, Achn065771, Achn342081, Achn122001, Achn132681, Achn298621,
Achn011911, Achn385431, Achn337281, Achn219291, Achn313131, Achn341351, Achn377661, Achn199901, Achn235961, Achn183991, Achn336351, Achn283761, Achn296141, Achn031311, Achn174111, Achn371521, Achn262511, Achn102401, Achn331611, Achn048651, Achn243611, Achn334061, Achn335871, Achn178371, Achn261811,
Achn143991, Achn105471, Achn034541, Achn249761, Achn085711, Achn362591, Achn228831, Achn271941, Achn157401, Achn304231, Achn357451, Achn253161, Achn375481, Achn323881, Achn071121, Achn065981, Achn352981, Achn192911, Achn187191, Achn089741, Achn205381, Achn128481, Achn148041, Achn268581, Achn157451,
Achn321201, Achn173871, Achn313381, Achn130321, Achn012891, Achn382971, Achn213581, Achn249661, Achn068301, Achn057231, Achn099431, Achn315011, Achn177671, Achn024071, Achn224221, Achn002771, Achn189181, Achn048361, Achn035951, Achn353371, Achn236311, Achn320721, Achn194501, Achn371291, Achn312071,
Achn376931, Achn309311, Achn183431, Achn064681, Achn320191, Achn003571, Achn175981, Achn207301, Achn146931, Achn042901, Achn072201, Achn386591, Achn300441, Achn357071, Achn278111, Achn072221, Achn293651, Achn319691, Achn031041, Achn153741, Achn096511, Achn281061, Achn210621, Achn144691, Achn298131,
Achn050561, Achn132541, Achn070231, Achn018051, Achn022401, Achn353581, Achn161291, Achn349441, Achn370241, Achn004141, Achn140311, Achn032771, Achn251161, Achn094841, Achn149171, Achn254671, Achn075141, Achn292801, Achn072431, Achn218251, Achn051281, Achn307711, Achn008711, Achn363021, Achn369571,
Achn083891, Achn267031, Achn159621, Achn263561, Achn264201, Achn196191, Achn157671, Achn356071, Achn299021, Achn116251, Achn308751, Achn027391, Achn297091, Achn085171, Achn377841, Achn274401, Achn021501, Achn311901, Achn071491, Achn132571, Achn001141, Achn176721, Achn011191, Achn008301, Achn351291,
Achn136331, Achn231651, Achn132421, Achn045321, Achn071791, Achn044171, Achn184991, Achn161781, Achn358311, Achn016461, Achn302481, Achn129321, Achn231611, Achn059081, Achn024921, Achn014661, Achn282721, Achn249701, Achn029181, Achn212381, Achn270101, Achn320641, Achn078081, Achn154081, Achn147771,
Achn350731, Achn342281, Achn358631, Achn343511, Achn140841, Achn277111, Achn142531, Achn010681, Achn271261, Achn212771, Achn357341, Achn371811, Achn325581, Achn052701, Achn298671, Achn208871, Achn178051, Achn086021, Achn352691, Achn269331, Achn268761, Achn354191, Achn093961, Achn120941, Achn106081,
Achn380311, Achn325421, Achn001241, Achn342811, Achn181391, Achn017921, Achn233421, Achn078271, Achn317971, Achn387261, Achn251621, Achn299601, Achn324201, Achn046641, Achn269371, Achn327521, Achn371201, Achn369981, Achn328041, Achn143641, Achn147981, Achn235751, Achn312331, Achn362811, Achn054111,
Achn231971, Achn234351, Achn089381, Achn213771, Achn346271, Achn019001, Achn370581, Achn297981, Achn102871, Achn177111, Achn086221, Achn118501, Achn367741, Achn326031, Achn174841, Achn197271, Achn107401, Achn232901, Achn058921, Achn179511, Achn131241, Achn061451, Achn281081, Achn293861, Achn294371,
Achn320361, Achn325451, Achn266321, Achn018001, Achn166681, Achn147951, Achn043491, Achn018631, Achn226721, Achn018521, Achn198381, Achn175821, Achn102851, Achn020181, Achn325541, Achn163141, Achn158021, Achn037401, Achn169781, Achn150401, Achn121981, Achn142821, Achn389681, Achn087801, Achn281631,
Achn110961, Achn140911, Achn387121, Achn255931, Achn146041, Achn118161, Achn044581, Achn129811, Achn273721, Achn201581, Achn185951, Achn246161, Achn003871, Achn386661, Achn380351, Achn271461, Achn267061, Achn378871, Achn002361, Achn133281, Achn193941, Achn285781, Achn355471, Achn369481, Achn219641,
Achn206171, Achn126901, Achn178221, Achn075231, Achn077941, Achn026081, Achn012421, Achn062821, Achn102701, Achn265261, Achn160671, Achn250671, Achn165471, Achn040301, Achn381701, Achn093311, Achn076381, Achn355611, Achn223861, Achn149331, Achn357711, Achn289451, Achn381851, Achn236471, Achn242091,
Achn008641, Achn270811, Achn232821, Achn335091, Achn219051, Achn032151, Achn239761, Achn126371, Achn150051, Achn324481, Achn085281, Achn364541, Achn306401, Achn012141, Achn038041, Achn117571, Achn313241, Achn021531, Achn253151, Achn228751, Achn232671, Achn354281, Achn000941, Achn302091, Achn078161,
Achn348831, Achn097571, Achn356791, Achn262761, Achn119251, Achn146851, Achn092071, Achn159331, Achn228731, Achn013571, Achn343901, Achn288001, Achn323681, Achn005821, Achn204711, Achn281121, Achn107361, Achn363671, Achn203881, Achn178511, Achn081201, Achn005421, Achn183641, Achn260871, Achn136981,
Achn341571, Achn098931, Achn327121, Achn231211, Achn292191, Achn315031, Achn307521, Achn197661, Achn036391, Achn167261, Achn284151, Achn307881, Achn280391, Achn242331, Achn074341, Achn377381, Achn168731, Achn219921, Achn336491, Achn332381, Achn008311, Achn050231, Achn264361, Achn251261, Achn171101,
Achn059021, Achn284781, Achn081071, Achn356201, Achn134681, Achn200141, Achn012951, Achn371461, Achn154671, Achn338941, Achn252931, Achn325111, Achn358061, Achn249601, Achn357891, Achn236831, Achn287791, Achn186531, Achn183541, Achn086481, Achn319141, Achn360471, Achn342141, Achn225951, Achn159731,
Achn386041, Achn170881, Achn271371, Achn008121, Achn144841, Achn344121, Achn110081, Achn315131, Achn330951, Achn239191, Achn022881, Achn322291, Achn110021, Achn117321, Achn089971, Achn044231, Achn162131, Achn227771, Achn185891, Achn301281, Achn331181, Achn336561, Achn081761, Achn141321, Achn175711,
Achn059591, Achn071681, Achn213451, Achn056941, Achn284791, Achn372541, Achn297261, Achn385861, Achn382151, Achn351571, Achn161841, Achn061601, Achn251911, Achn274331, Achn338141, Achn219701, Achn054351, Achn211041, Achn069821, Achn246901, Achn042691, Achn346951, Achn245971, Achn117041, Achn321871,
Achn162981, Achn257921, Achn255771, Achn119481, Achn353321, Achn298221, Achn030641, Achn314921, Achn112311, Achn194371, Achn229791, Achn344991, Achn327821, Achn206931, Achn202381, Achn223351, Achn127851, Achn373761, Achn223701, Achn007571, Achn017251, Achn083421, Achn307941, Achn352571, Achn354021,
Achn056411, Achn304051, Achn057531, Achn272391, Achn328531, Achn220451, Achn131661, Achn015251, Achn059231, Achn320301, Achn218151, Achn224261, Achn309031, Achn005101, Achn007751, Achn231631, Achn099611, Achn325591, Achn158911, Achn098961, Achn002481, Achn056271, Achn293331, Achn151411, Achn203751,
Achn372381, Achn211201, Achn164171, Achn344821, Achn141781, Achn031211, Achn307101, Achn174581, Achn057511

Regulon: Achn263441 targets
